Thiamine biosynthesis in Hyphobacterium CCMP332

Genome GCF_014323565.1 (Alphaproteobacteria); 6 of 11 orthologous groups present.

- ThiC, 4-amino-2-methyl-5-hydroxymethylpyrimidine (HMP) synthase ThiC (COG0422; EC 4.1.99.17): HXX25_RS14115 (WP_304607831.1, 208 aa), HXX25_RS14120 (WP_304607832.1, 157 aa)
- ThiD, Hydroxymethylpyrimidine/phosphomethylpyrimidine kinase (COG0351; EC 2.7.1.49;EC 2.7.4.7): HXX25_RS00525 (WP_187166490.1, 266 aa)
- ThiS, Sulfur carrier protein ThiS (COG2104): HXX25_RS04020 (WP_187167229.1, 66 aa)
- ThiE, Thiamine monophosphate synthase (COG0352; EC 2.5.1.3): HXX25_RS09725 (WP_187165729.1, 206 aa), HXX25_RS12315 (WP_187166195.1, 205 aa)
- ThiG, Thiazole synthase ThiGH, ThiG subunit (COG2022; EC 2.8.1.10): HXX25_RS04025 (WP_187167230.1, 257 aa)
- ThiL, Thiamine monophosphate kinase (COG0611; EC 2.7.4.16): HXX25_RS05135 (WP_187167429.1, 322 aa)
Not found in this genome: ThiI (COG0301), ThiH (COG1060), ThiM (COG2145), ThiN (COG1564), ThiR (COG1992)
